A KEGG organism pathway
Organism: Bacillus safensis (Prokaryotes > Bacteria > Bacilli > Bacillus)
Derived from the reference map by orthology, which does not show that the pathway is active here.

## Reactions
* D-Ornithine <=> 5-Amino-2-oxopentanoic acid. D-Ornithine + 2-Oxo acid <=> 5-Amino-2-oxopentanoic acid + D-Amino acid (R02459, EC 2.6.1.21). Catalysed by D-alanine transaminase: BSL056_04845.
* D-Arginine <=> 5-Guanidino-2-oxopentanoate. D-Arginine + 2-Oxo acid <=> 5-Guanidino-2-oxopentanoate + D-Amino acid (R02924, EC 2.6.1.21). Catalysed by D-alanine transaminase: BSL056_04845.
* L-Alanine <=> D-Alanine (R00401, EC 5.1.1.1). Catalysed by alanine racemase: BSL056_02500, BSL056_06070.
* D-Alanine <=> Pyruvate. D-Alanine + 2-Oxoglutarate <=> Pyruvate + D-Glutamate (R01148, EC 2.6.1.21). Catalysed by D-alanine transaminase: BSL056_04845.
* D-Alanine => D-Alanyl-D-alanine. ATP + 2 D-Alanine <=> ADP + Orthophosphate + D-Alanyl-D-alanine (R01150, EC 6.3.2.4). Catalysed by D-alanine-D-alanine ligase: BSL056_02450.
* D-Alanine <=> Pyruvate. D-Amino acid + Pyruvate <=> 2-Oxo acid + D-Alanine (R01344, EC 2.6.1.21). Catalysed by D-alanine transaminase: BSL056_04845.
* D-Alanine => O-D-Alanyl-poly(ribitol phosphate). ATP + D-Alanine + Poly(ribitol phosphate) <=> AMP + Diphosphate + O-D-Alanyl-poly(ribitol phosphate) (R02718, EC 6.1.1.13). Catalysed by D-alanine--poly(phosphoribitol) ligase subunit 1: BSL056_13830; D-alanine--poly(phosphoribitol) ligase subunit 2: BSL056_13820.
* L-Aspartate <=> D-Aspartate (R00491, EC 5.1.1.13). Catalysed by aspartate racemase: BSL056_06015.
* D-Glutamine => D-Glutamate. D-Glutamine + H2O <=> D-Glutamate + Ammonia (R01579, EC 3.5.1.2). Catalysed by glutaminase: BSL056_01500, BSL056_07155; phosphoribosylformylglycinamidine synthase subunit PurQ / glutaminase: BSL056_03180.
* D-Glutamate => UDP-N-acetylmuramoyl-L-alanyl-D-glutamate. ATP + UDP-N-acetylmuramoyl-L-alanine + D-Glutamate <=> ADP + Orthophosphate + UDP-N-acetylmuramoyl-L-alanyl-D-glutamate (R02783, EC 6.3.2.9). Catalysed by UDP-N-acetylmuramoylalanine--D-glutamate ligase: murD (BSL056_07360).
* N-Acetyl-D-glutamate <=> N-Acetyl-L-glutamate (R13097, EC 5.1.1.25). Catalysed by L-Ala-D/L-Glu epimerase / N-acetyl-D-glutamate racemase: BSL056_06285.
* L-Glutamate <=> D-Glutamate (R00260, EC 5.1.1.3). Catalysed by glutamate racemase: BSL056_13890.
* D-Phenylalanine <=> Phenylpyruvate. D-Phenylalanine + 2-Oxoglutarate <=> Phenylpyruvate + D-Glutamate (R01582, EC 2.6.1.21). Catalysed by D-alanine transaminase: BSL056_04845.
* LL-2,6-Diaminoheptanedioate <=> meso-2,6-Diaminoheptanedioate (R02735, EC 5.1.1.7). Catalysed by diaminopimelate epimerase: BSL056_16205.
* meso-2,6-Diaminoheptanedioate => L-Lysine. meso-2,6-Diaminoheptanedioate <=> L-Lysine + CO2 (R00451, EC 4.1.1.20). Catalysed by diaminopimelate decarboxylase: BSL056_11535.
* D-Lysine => 6-Amino-2-oxohexanoate. D-Lysine + 2-Oxo acid <=> 6-Amino-2-oxohexanoate + D-Amino acid (R02851, EC 2.6.1.21). Catalysed by D-alanine transaminase: BSL056_04845.

This pathway is D-Amino acid metabolism - Bacillus safensis.
KEGG pathway bsaf00470
Class: Metabolism > Metabolism of other amino acids
